Purine nucleoside salvage in Anaerocolumna chitinilytica

Class: Purine metabolism. Proteins placed by automatic annotation (unreviewed entries).

Member: purine-nucleoside phosphorylase (EC 2.4.2.1). Genes: punA (bsdcttw_18470, A0A7I8DR93)
  a purine 2'-deoxy-D-ribonucleoside + phosphate = a purine nucleobase + 2-deoxy-alpha-D-ribose 1-phosphate [RHEA:36431]
